Pathway: Citrate cycle (TCA cycle) - Haemophilus sp. oral taxon 036
KEGG pathway hay00020
Organism: Haemophilus sp. oral taxon 036 (Prokaryotes > Bacteria > other Gammaproteobacteria > Haemophilus)
Derived from the reference map by orthology, which does not show that the pathway is active here.
Class: Metabolism > Carbohydrate metabolism

Citrate cycle, second carbon oxidation, 2-oxoglutarate => oxaloacetate (module M00011, complete in this genome)
(1) 2-Oxoglutarate + Enzyme N6-(lipoyl)lysine => [Dihydrolipoyllysine-residue succinyltransferase] S-succinyldihydrolipoyllysine. 2-Oxoglutarate + Thiamin diphosphate <=> 3-Carboxy-1-hydroxypropyl-ThPP + CO2 (R00621, EC 1.2.4.2). Catalysed by 2-oxoglutarate dehydrogenase E1 component: C3V42_01000. Then: 3-Carboxy-1-hydroxypropyl-ThPP + Enzyme N6-(lipoyl)lysine <=> [Dihydrolipoyllysine-residue succinyltransferase] S-succinyldihydrolipoyllysine + Thiamin diphosphate (R03316, EC 1.2.4.2). Catalysed by 2-oxoglutarate dehydrogenase E1 component: C3V42_01000. Alternatively: 2-Oxoglutarate + Enzyme N6-(lipoyl)lysine <=> [Dihydrolipoyllysine-residue succinyltransferase] S-succinyldihydrolipoyllysine + CO2 (R01700, EC 1.2.4.2). Catalysed by 2-oxoglutarate dehydrogenase E1 component: C3V42_01000.
(2) [Dihydrolipoyllysine-residue succinyltransferase] S-succinyldihydrolipoyllysine <=> Succinyl-CoA + Enzyme N6-(dihydrolipoyl)lysine. Succinyl-CoA + Enzyme N6-(dihydrolipoyl)lysine <=> CoA + [Dihydrolipoyllysine-residue succinyltransferase] S-succinyldihydrolipoyllysine (R02570, EC 2.3.1.61). Catalysed by 2-oxoglutarate dehydrogenase E2 component (dihydrolipoamide succinyltransferase): C3V42_00995.
(3) Enzyme N6-(dihydrolipoyl)lysine <=> Enzyme N6-(lipoyl)lysine. Enzyme N6-(dihydrolipoyl)lysine + NAD+ <=> Enzyme N6-(lipoyl)lysine + NADH + H+ (R07618, EC 1.8.1.4). Catalysed by dihydrolipoyl dehydrogenase: lpdA (C3V42_01125).
(4) Succinyl-CoA <=> Succinate. ATP + Succinate + CoA <=> ADP + Orthophosphate + Succinyl-CoA (R00405, EC 6.2.1.5). Catalysed by succinyl-CoA synthetase alpha subunit: C3V42_07305; succinyl-CoA synthetase beta subunit: C3V42_07300.
(5) Succinate <=> Fumarate. Quinone + Succinate <=> Hydroquinone + Fumarate (R02164, EC 1.3.5.1). Catalysed by succinate dehydrogenase flavoprotein subunit: C3V42_06775; succinate dehydrogenase iron-sulfur subunit: C3V42_06770; succinate dehydrogenase subunit C: C3V42_06765; succinate dehydrogenase subunit D: C3V42_06760.
(6) Fumarate <=> (S)-Malate. (S)-Malate <=> Fumarate + H2O (R01082, EC 4.2.1.2). Catalysed by fumarate hydratase, class II: fumC (C3V42_00335).
(7) (S)-Malate <=> Oxaloacetate. (S)-Malate + NAD+ <=> Oxaloacetate + NADH + H+ (R00342, EC 1.1.1.37). Catalysed by malate dehydrogenase: C3V42_01285.

Pyruvate oxidation, pyruvate => acetyl-CoA (module M00307, complete in this genome)
(1) Pyruvate + Thiamin diphosphate => 2-(alpha-Hydroxyethyl)thiamine diphosphate. Pyruvate + Thiamin diphosphate <=> 2-(alpha-Hydroxyethyl)thiamine diphosphate + CO2 (R00014, EC 1.2.4.1). Catalysed by pyruvate dehydrogenase E1 component: aceE (C3V42_01135).
(2) 2-(alpha-Hydroxyethyl)thiamine diphosphate + Enzyme N6-(lipoyl)lysine <=> [Dihydrolipoyllysine-residue acetyltransferase] S-acetyldihydrolipoyllysine + Thiamin diphosphate (R03270, EC 1.2.4.1). Catalysed by pyruvate dehydrogenase E1 component: aceE.
(3) [Dihydrolipoyllysine-residue acetyltransferase] S-acetyldihydrolipoyllysine <=> Acetyl-CoA + Enzyme N6-(dihydrolipoyl)lysine. Acetyl-CoA + Enzyme N6-(dihydrolipoyl)lysine <=> CoA + [Dihydrolipoyllysine-residue acetyltransferase] S-acetyldihydrolipoyllysine (R02569, EC 2.3.1.12). Catalysed by pyruvate dehydrogenase E2 component (dihydrolipoyllysine-residue acetyltransferase): aceF (C3V42_01130).
* Alternative to steps 1-3: Pyruvate => Acetyl-CoA. Pyruvate + CoA + NAD+ <=> Acetyl-CoA + CO2 + NADH + H+ (R00209, EC 1.2.1.104). Catalysed by pyruvate dehydrogenase E1 component: aceE; dihydrolipoyl dehydrogenase: lpdA; pyruvate dehydrogenase E2 component (dihydrolipoyllysine-residue acetyltransferase): aceF.
(4) Enzyme N6-(dihydrolipoyl)lysine <=> Enzyme N6-(lipoyl)lysine. Reaction R07618 (lpdA), as in step 3 of module M00011.

Further reactions
* Oxaloacetate => Phosphoenolpyruvate. ATP + Oxaloacetate <=> ADP + Phosphoenolpyruvate + CO2 (R00341, EC 4.1.1.49). Catalysed by phosphoenolpyruvate carboxykinase (ATP): pckA (C3V42_05695).

Modules complete in this genome
* Citrate cycle, second carbon oxidation, 2-oxoglutarate => oxaloacetate (M00011)
* Gluconeogenesis, oxaloacetate => fructose-6P (M00003)
* Pyruvate oxidation, pyruvate => acetyl-CoA (M00307)
